A KEGG organism pathway
Organism: Bacteroides salyersiae (Prokaryotes > Bacteria > Bacteroidota > Bacteroides)
The steps and any description are KEGG's general ones. This genome's genes are matched to them by orthology.
Only part of this genome's gene assignments is listed here.

Genes
  ligA (K6V25_15600): NAD-dependent DNA ligase LigA [K01972; EC 6.5.1.2]
  polA (K6V25_04525): DNA polymerase I [K02335; EC 2.7.7.7]
  K6V25_00800: UvrD-helicase domain-containing protein [K03657; EC 5.6.2.4]
  K6V25_16255: UvrD-helicase domain-containing protein [K03657; EC 5.6.2.4]
  uvrA (K6V25_16605): excinuclease ABC subunit A [K03701]
  uvrA (K6V25_19630): excinuclease ABC subunit A [K03701]
  uvrB (K6V25_16650): excinuclease ABC subunit B [K03702]
  uvrC (K6V25_04555): excinuclease ABC subunit C [K03703]
  mfd (K6V25_11720): transcription-repair coupling factor [K03723; EC 5.6.2.4]

Name of this pathway: Nucleotide excision repair - Bacteroides salyersiae
KEGG pathway bsal03420
Class: Genetic Information Processing > Replication and repair
